# RNA polymerase - Gigantopelta aegis (peltospirid snail)
KEGG pathway gae03020
Organism: Gigantopelta aegis (peltospirid snail) (Eukaryotes > Animals > other Protostomes > Mollusks)
Projected from a reference pathway through KEGG orthologs, so not all of it need apply to this organism.
Class: Genetic Information Processing > Transcription

Genes:
- 121376369: uncharacterized protein LOC121376369 [K02999; EC 2.7.7.6]
- 121384659: DNA-directed RNA polymerase I subunit RPA12 [K03000]
- 121380836: DNA-directed RNA polymerase I subunit RPA2-like [K03002; EC 2.7.7.6]
- 121375887: DNA-directed RNA polymerase I subunit RPA49 [K03005]
- 121369859: DNA-directed RNA polymerase II subunit RPB1-like [K03006; EC 2.7.7.6]
- 121367654: DNA-directed RNA polymerase II subunit RPB11-a [K03008]
- 121382804: DNA-directed RNA polymerase II subunit RPB2 [K03010; EC 2.7.7.6]
- 121388113: LOW QUALITY PROTEIN: DNA-directed RNA polymerase II subunit RPB3-like [K03011]
- 121389977: DNA-directed RNA polymerase II subunit RPB4-like [K03012]
- 121374876: DNA-directed RNA polymerases I, II, and III subunit RPABC1 [K03013]
- 121370435: DNA-directed RNA polymerases I, II, and III subunit RPABC2-like [K03014]
- 121391654: DNA-directed RNA polymerases I, II, and III subunit RPABC2-like [K03014]
- 121371980: DNA-directed RNA polymerase II subunit RPB7 [K03015]
- 121386389: LOW QUALITY PROTEIN: DNA-directed RNA polymerases I, II, and III subunit RPABC3-like [K03016]
- 121372497: DNA-directed RNA polymerase II subunit RPB9-like isoform X1 [K03017]
- 121379181: LOW QUALITY PROTEIN: DNA-directed RNA polymerase III subunit RPC1-like [K03018; EC 2.7.7.6]
- 121377107: DNA-directed RNA polymerase III subunit RPC11 [K03019]
- 121376241: DNA-directed RNA polymerases I and III subunit RPAC2 [K03020]
- 121370723: DNA-directed RNA polymerase III subunit RPC2-like [K03021; EC 2.7.7.6]
- 121380059: DNA-directed RNA polymerase III subunit RPC8 [K03022]
- 121386895: DNA-directed RNA polymerase III subunit RPC3 [K03023]
- 121377797: DNA-directed RNA polymerase III subunit RPC7 [K03024]
- 121370133: DNA-directed RNA polymerase III subunit RPC6 [K03025]
- 121379016: DNA-directed RNA polymerase III subunit RPC4 [K03026]
- 121372014: DNA-directed RNA polymerases I and III subunit RPAC1-like [K03027]
- 121391663: uncharacterized protein LOC121391663 [K03027]
- 121379891: DNA-directed RNA polymerase III subunit RPC5 [K14721]
- 121384425: DNA-directed RNA polymerase II subunit GRINL1A [K21987]
